Butanoate metabolism - Psychroflexus sp. ALD_RP9
KEGG pathway psyd00650
Organism: Psychroflexus sp. ALD_RP9 (Prokaryotes > Bacteria > Bacteroidota > Psychroflexus)
The steps and any description are KEGG's general ones. This genome's genes are matched to them by orthology.
Only part of this genome's gene assignments is listed here.
Class: Metabolism > Carbohydrate metabolism

[Reactions]
* Acetyl-CoA <=> Acetoacetyl-CoA. 2 Acetyl-CoA <=> CoA + Acetoacetyl-CoA (R00238, EC 2.3.1.9). Catalysed by acetyl-CoA C-acetyltransferase: IMZ30_11845.
* (S)-3-Hydroxy-3-methylglutaryl-CoA => Acetoacetate + Acetyl-CoA. (S)-3-Hydroxy-3-methylglutaryl-CoA <=> Acetyl-CoA + Acetoacetate (R01360, EC 4.1.3.4). Catalysed by hydroxymethylglutaryl-CoA lyase: IMZ30_08520.
* Succinate semialdehyde => Succinate. Succinate semialdehyde + NAD+ + H2O <=> Succinate + NADH + H+ (R00713, EC 1.2.1.16). Catalysed by succinate-semialdehyde dehydrogenase / glutarate-semialdehyde dehydrogenase: IMZ30_11615.
* Succinate semialdehyde => Succinate. Succinate semialdehyde + NADP+ + H2O <=> Succinate + NADPH + H+ (R00714, EC 1.2.1.16, 1.2.1.79). Catalysed by succinate-semialdehyde dehydrogenase / glutarate-semialdehyde dehydrogenase: IMZ30_11615.
* Acetoacetate <=> Acetoacetyl-CoA. Succinyl-CoA + Acetoacetate <=> Succinate + Acetoacetyl-CoA (R00410, EC 2.8.3.5). Catalysed by 3-oxoacid CoA-transferase subunit A: IMZ30_04090; 3-oxoacid CoA-transferase subunit B: IMZ30_04085.
* Succinate <=> Fumarate. Quinone + Succinate <=> Hydroquinone + Fumarate (R02164, EC 1.3.5.1). Catalysed by succinate dehydrogenase flavoprotein subunit: IMZ30_03865, IMZ30_04375; succinate dehydrogenase iron-sulfur subunit: IMZ30_03860, IMZ30_04380; succinate dehydrogenase cytochrome b subunit: IMZ30_04370.
* Crotonoyl-CoA <=> (S)-3-Hydroxybutanoyl-CoA. (S)-3-Hydroxybutanoyl-CoA <=> Crotonoyl-CoA + H2O (R03026, EC 4.2.1.150). Catalysed by short-chain-enoyl-CoA hydratase: IMZ30_05140.
* (S)-3-Hydroxybutanoyl-CoA <=> Acetoacetyl-CoA. (S)-3-Hydroxybutanoyl-CoA + NAD+ <=> Acetoacetyl-CoA + NADH + H+ (R01975, EC 1.1.1.35). Catalysed by 3-hydroxyacyl-CoA dehydrogenase: IMZ30_01375.
* (S)-3-Hydroxybutanoyl-CoA <=> Acetoacetyl-CoA. (S)-3-Hydroxybutanoyl-CoA + NADP+ <=> Acetoacetyl-CoA + NADPH + H+ (R01976, EC 1.1.1.157). Catalysed by 3-hydroxybutyryl-CoA dehydrogenase: IMZ30_02845, IMZ30_10175.
